Organism: Eimeria maxima. Proteins placed by automatic annotation (unreviewed entries).

Member: dolichyl-diphosphooligosaccharide--protein glycotransferase (EC 2.4.99.18). Genes: EMWEY_00006010 (U6M8C1)
  a di-trans,poly-cis-dolichyl diphosphooligosaccharide + L-asparaginyl-[protein] = N(4)-(oligosaccharide-(1->4)-N-acetyl-beta-D-glucosaminyl-(1->4)-N-acetyl-beta-D-glucosaminyl)-L-asparaginyl-[protein] + a di-trans,poly-cis-dolichyl diphosphate + H(+) [RHEA:22980]
Member: GDP-Man:Man1GlcNAc2-PP-dolichol alpha-1,3-mannosyltransferase (EC 2.4.1.132); GDP-Man:Man2GlcNAc2-PP-dolichol alpha-1,6-mannosyltransferase (EC 2.4.1.257). Genes: EMWEY_00007650 (U6LZA6)
  a beta-D-Man-(1->4)-beta-D-GlcNAc-(1->4)-alpha-D-GlcNAc-diphospho-di-trans,poly-cis-dolichol + GDP-alpha-D-mannose = an alpha-D-Man-(1->3)-beta-D-Man-(1->4)-beta-D-GlcNAc-(1->4)-alpha-D-GlcNAc-diphospho-di-trans,poly-cis-dolichol + GDP + H(+) [RHEA:29515]
  an alpha-D-Man-(1->3)-beta-D-Man-(1->4)-beta-D-GlcNAc-(1->4)-alpha-D-GlcNAc-diphospho-di-trans,poly-cis-dolichol + GDP-alpha-D-mannose = an alpha-D-Man-(1->3)-[alpha-D-Man-(1->6)]-beta-D-Man-(1->4)-beta-D-GlcNAc-(1->4)-alpha-D-GlcNAc-diphospho-di-trans,poly-cis-dolichol + GDP + H(+) [RHEA:29519]
Other members. Genes: EMWEY_00028860 (U6MEZ2)

Pathway: protein glycosylation (protein modification) in Eimeria maxima.
